N(7)-methylguanine-tRNA biosynthesis in Paramylibacter kogurei

Class: tRNA modification. Proteins placed by automatic annotation (unreviewed entries).

Member: tRNA (guanine(46)-N(7))-methyltransferase (EC 2.1.1.33). Genes: trmB (BFP76_01620, A0A2G5K369)
  guanosine(46) in tRNA + S-adenosyl-L-methionine = N(7)-methylguanosine(46) in tRNA + S-adenosyl-L-homocysteine [RHEA:42708]
